EMBL GEMs Conchiformibius steedae DSM 2580: Purine and Pyrimidine Biosynthesis
Organism: Conchiformibius steedae DSM 2580
21 reactions and 18 genes.
The model file names no subsystems; reactions are grouped by the subsystem or pathway that their identifiers have in BiGG, VMH, KEGG or MetaCyc, so a group may be only a fragment of its pathway.

1. Adenylosuccinate synthase (ADSS), EC 6.3.4.4
   L-Aspartate + GTP + IMP → N6-(1,2-Dicarboxyethyl)-AMP + GDP + 2 H+ + Phosphate  (cytosol)
   Genes: WP_027021908.1

2. Adenylsuccinate lyase (ADSL1r), EC 4.3.2.2
   N6-(1,2-Dicarboxyethyl)-AMP ⇌ AMP + Fumarate  (cytosol)
   Genes: WP_027021524.1

3. Adenylosuccinate lyase (ADSL2r), EC 4.3.2.2
   (S)-2-[5-Amino-1-(5-phospho-D-ribosyl)imidazole-4-carboxamido]succinate ⇌ 5-Amino-1-(5-Phospho-D-ribosyl)imidazole-4-carboxamide + Fumarate  (cytosol)
   Genes: WP_027021524.1

4. Phosphoribosylaminoimidazolecarboxamide formyltransferase (AICART), EC 2.1.2.3
   10-Formyltetrahydrofolate + 5-Amino-1-(5-Phospho-D-ribosyl)imidazole-4-carboxamide ⇌ 5-Formamido-1-(5-phospho-D-ribosyl)imidazole-4-carboxamide + 5,6,7,8-Tetrahydrofolate  (cytosol)
   Genes: WP_027021696.1

5. IMP cyclohydrolase (IMPC), EC 3.5.4.10
   H2O + IMP ⇌ 5-Formamido-1-(5-phospho-D-ribosyl)imidazole-4-carboxamide  (cytosol)
   Genes: WP_027021696.1

6. Phosphoribosylglycinamide formyltransferase (GARFT), EC 2.1.2.2
   10-Formyltetrahydrofolate + N1-(5-Phospho-D-ribosyl)glycinamide ⇌ N2-Formyl-N1-(5-phospho-D-ribosyl)glycinamide + H+ + 5,6,7,8-Tetrahydrofolate  (cytosol)
   Genes: WP_027021655.1

7. Phosphoribosylformylglycinamidine synthase (PRFGS), EC 6.3.5.3
   ATP + N2-Formyl-N1-(5-phospho-D-ribosyl)glycinamide + L-Glutamine + H2O → ADP + 2-(Formamido)-N1-(5-phospho-D-ribosyl)acetamidine + L-Glutamate + H+ + Phosphate  (cytosol)
   Genes: WP_027021749.1

8. Phosphoribosylaminoimidazole synthase (PRAIS), EC 6.3.3.1
   ATP + 2-(Formamido)-N1-(5-phospho-D-ribosyl)acetamidine → ADP + 5-amino-1-(5-phospho-D-ribosyl)imidazole + 2 H+ + Phosphate  (cytosol)
   Genes: WP_027021525.1

9. Aspartate carbamoyltransferase (ASPCT), EC 2.1.3.2
   L-Aspartate + Carbamoyl phosphate → N-Carbamoyl-L-aspartate + H+ + Phosphate  (cytosol)
   Genes: WP_027021773.1 or (WP_027021772.1 and WP_027021773.1)

10. Dihydroorotase (DHORTS), EC 3.5.2.3
   (S)-Dihydroorotate + H2O ⇌ N-Carbamoyl-L-aspartate + H+  (cytosol)
   Genes: WP_027021189.1

11. CTP synthase (glutamine) (CTPS2), EC 6.3.4.2
   ATP + L-Glutamine + H2O + UTP → ADP + CTP + L-Glutamate + 2 H+ + Phosphate  (cytosol)
   Genes: WP_027021816.1

12. Dihydoorotic acid dehydrogenase (quinone8) (DHORD2)
   (S)-Dihydroorotate + Ubiquinone-8 → Orotate + Ubiquinol-8  (cytosol)
   Genes: WP_034333582.1

13. Orotate phosphoribosyltransferase (ORPT), EC 2.4.2.10
   Orotidine 5'-phosphate + Diphosphate ⇌ Orotate + 5-Phospho-alpha-D-ribose 1-diphosphate  (cytosol)
   Genes: WP_027021279.1

14. Glutamine phosphoribosyldiphosphate amidotransferase (GLUPRT), EC 2.4.2.14
   L-Glutamine + H2O + 5-Phospho-alpha-D-ribose 1-diphosphate → L-Glutamate + Diphosphate + 5-Phospho-beta-D-ribosylamine  (cytosol)
   Genes: WP_051531987.1

15. Phosphoribosylglycinamide synthase (PRAGSr), EC 6.3.4.13
   ATP + Glycine + 5-Phospho-beta-D-ribosylamine ⇌ ADP + N1-(5-Phospho-D-ribosyl)glycinamide + H+ + Phosphate  (cytosol)
   Genes: WP_027022122.1

16. Dihydroorotic acid (menaquinone-8) (DHORD5)
   (S)-Dihydroorotate + Menaquinone 8 → Menaquinol 8 + Orotate  (cytosol)
   Genes: WP_034333582.1

17. Dihydoorotic acid dehydrogenase  irreversible (DHORDi), EC 1.3.99.11
   (S)-Dihydroorotate + O2 → Hydrogen peroxide + Orotate  (cytosol)
   Genes: WP_034333582.1

18. IMP dehydrogenase (IMPD), EC 1.1.1.205
   H2O + IMP + Nicotinamide adenine dinucleotide → H+ + Nicotinamide adenine dinucleotide - reduced + Xanthosine 5'-phosphate  (cytosol)
   Genes: WP_027022350.1

19. GMP synthase (GMPS2), EC 6.3.5.2
   ATP + L-Glutamine + H2O + Xanthosine 5'-phosphate → AMP + L-Glutamate + GMP + 2 H+ + Diphosphate  (cytosol)
   Genes: WP_027021371.1

20. Orotidine-5'-phosphate decarboxylase (OMPDC), EC 4.1.1.23
   H+ + Orotidine 5'-phosphate → CO2 + UMP  (cytosol)
   Genes: WP_027021166.1

21. Phosphoribosylaminoimidazolesuccinocarboxamide synthase (PRASCSi), EC 6.3.2.6
   5-amino-1-(5-phospho-D-ribosyl)imidazole-4-carboxylate + L-Aspartate + ATP → (S)-2-[5-Amino-1-(5-phospho-D-ribosyl)imidazole-4-carboxamido]succinate + ADP + H+ + Phosphate  (cytosol)
   Genes: WP_027021562.1

Genes: WP_027021524.1, WP_027021908.1, WP_027021696.1, WP_027021773.1, WP_027021772.1, WP_027021816.1, WP_034333582.1, WP_027021189.1, WP_027021655.1, WP_051531987.1, WP_027021371.1, WP_027022350.1, WP_027021166.1, WP_027021279.1, WP_027022122.1, WP_027021525.1, WP_027021562.1, WP_027021749.1